# Oxidative phosphorylation - Microvirga ossetica
KEGG pathway moc00190
Organism: Microvirga ossetica (Prokaryotes > Bacteria > Alphaproteobacteria > Microvirga)
Derived from the reference map by orthology, which does not show that the pathway is active here.
Class: Metabolism > Energy metabolism

Reactions
- Succinate + Quinone => Fumarate + Hydroquinone. Quinone + Succinate <=> Hydroquinone + Fumarate (R02164, EC 1.3.5.1). Catalysed by succinate dehydrogenase flavoprotein subunit: BB934_14015; succinate dehydrogenase iron-sulfur subunit: BB934_14020; succinate dehydrogenase cytochrome b subunit: BB934_14005; succinate dehydrogenase membrane anchor subunit: BB934_14010.
- Ubiquinone + NADH + H+ => Ubiquinol + NAD+. Ubiquinone + NADH + H+ + 4 H+ <=> Ubiquinol + NAD+ + 4 H+ (R11945, EC 7.1.1.2). Catalysed by NADH-quinone oxidoreductase subunit A: BB934_27025; NADH-quinone oxidoreductase subunit B: BB934_27030; NADH-quinone oxidoreductase subunit C: BB934_27035; NADH-quinone oxidoreductase subunit D: BB934_27040; NADH-quinone oxidoreductase subunit E: BB934_27045; NADH-quinone oxidoreductase subunit F: BB934_27050; NADH-quinone oxidoreductase subunit G: BB934_27055; NADH-quinone oxidoreductase subunit H: BB934_27060; NADH-quinone oxidoreductase subunit I: BB934_27065; NADH-quinone oxidoreductase subunit J: BB934_27070; NADH-quinone oxidoreductase subunit K: BB934_27075; NADH-quinone oxidoreductase subunit L: BB934_27080; NADH-quinone oxidoreductase subunit M: BB934_27085; NADH-quinone oxidoreductase subunit N: BB934_27090.

Other genes on the map
- BB934_14650: pyridine nucleotide-disulfide oxidoreductase [K03885; EC 1.6.5.9]
- BB934_33600: pyridine nucleotide-disulfide oxidoreductase [K03885; EC 1.6.5.9]
- BB934_18090: ubiquinol-cytochrome c reductase iron-sulfur subunit [K00411; EC 7.1.1.8]
- BB934_18100: cytochrome C [K00413]
- BB934_18095: cytochrome B [K00410]
- BB934_06010: protoheme IX farnesyltransferase [K02257; EC 2.5.1.141]
- BB934_12050: cytochrome o ubiquinol oxidase subunit IV [K02300]
- BB934_19620: cytochrome C oxidase subunit IV [K02277; EC 7.1.1.9]
- BB934_06020: cytochrome B562 [K02276; EC 7.1.1.9]
- BB934_19625: bb3-type cytochrome oxidase subunit IV [K02276; EC 7.1.1.9]
- BB934_19630: cytochrome-c oxidase [K02276; EC 7.1.1.9]
- BB934_06005: cytochrome c oxidase subunit I [K02274; EC 7.1.1.9]
- BB934_19635: cytochrome c oxidase subunit I [K02274; EC 7.1.1.9]
- BB934_01030: cytochrome ubiquinol oxidase subunit I [K15408; EC 7.1.1.9]
- BB934_06000: cytochrome c oxidase subunit II [K02275; EC 7.1.1.9]
- BB934_19640: cytochrome-c oxidase [K02275; EC 7.1.1.9]
- BB934_01035: cytochrome c oxidase subunit II [K02275; EC 7.1.1.9]
- BB934_06015: cytochrome c oxidase assembly protein [K02258]
- BB934_01335: heme A synthase [K02259; EC 1.17.99.9]
- BB934_12045: cytochrome o ubiquinol oxidase subunit III [K02299]
- BB934_12040: cytochrome o ubiquinol oxidase subunit I [K02298; EC 7.1.1.3]
- BB934_12035: ubiquinol oxidase subunit II [K02297; EC 7.1.1.3]
- BB934_14980: cytochrome D ubiquinol oxidase subunit I [K00425; EC 7.1.1.7]
- BB934_39460: cytochrome D ubiquinol oxidase subunit I [K00425; EC 7.1.1.7]
- BB934_14985: cytochrome d ubiquinol oxidase subunit II [K00426; EC 7.1.1.7]
- BB934_39455: cytochrome d ubiquinol oxidase subunit II [K00426; EC 7.1.1.7]
- BB934_06930: cytochrome C [K08738]
- BB934_17500: cytochrome C [K08738]
- BB934_14105: F0F1 ATP synthase subunit alpha [K02111; EC 7.1.2.2, 7.2.2.1]
- BB934_14115: F0F1 ATP synthase subunit beta [K02112; EC 7.1.2.2, 7.2.2.1]
- BB934_14110: F0F1 ATP synthase subunit gamma [K02115]
- BB934_14100: ATP synthase F1 subunit delta [K02113]
- BB934_14120: ATP synthase F1 subunit epsilon [K02114]
- BB934_05935: F0F1 ATP synthase subunit A [K02108]
- BB934_05945: F0F1 ATP synthase subunit B' [K02109]
- BB934_05950: ATP F0F1 synthase subunit B [K02109]
- BB934_05940: F0F1 ATP synthase subunit C [K02110]
- BB934_12980: inorganic pyrophosphatase [K01507; EC 3.6.1.1]
- BB934_23330: RNA degradosome polyphosphate kinase [K00937; EC 2.7.4.1]
- BB934_24195: polyphosphate kinase 2 [K22468; EC 2.7.4.34]

Modules complete in this genome
- NADH:quinone oxidoreductase, prokaryotes (M00144)
- Succinate dehydrogenase, prokaryotes (M00149)
- Cytochrome bc1 complex respiratory unit (M00151)
- Cytochrome c oxidase, prokaryotes (M00155)
- Cytochrome o ubiquinol oxidase (M00417)
- F-type ATPase, prokaryotes and chloroplasts (M00157)
